Chlorella Ohadii GEM (fayazsoleymani/c_ohadii_GEM), a genome-scale metabolic model of Chlorella ohadii: subsystems with one or two reactions (part 2 of 8)
The model file names no subsystems; reactions are grouped by the subsystem or pathway that their identifiers have in BiGG, VMH, KEGG or MetaCyc, so a group may be only a fragment of its pathway.

digitoxigenin biosynthesis
- 5-amino-6-(D-ribitylamino)uracil [chloroplast] + 1-deoxy-L-glycero-tetrulose 4-phosphate [chloroplast] + 4.53478e-05 prot_KAI7838863.1 [0] => 6,7-dimethyl-8-(1-D-ribityl)lumazine [chloroplast] + phosphate [chloroplast] + 2 H2O [chloroplast] + H+ [chloroplast]. 6,7-dimethyl-8-ribityllumazine synthase (EC 2.5.1.78), encoded by KAI7837438.1.

allopregnanolone biosynthesis
- 5-amino-6-(D-ribitylamino)uracil [chloroplast] + 1-deoxy-L-glycero-tetrulose 4-phosphate [chloroplast] + 4.53478e-05 prot_KAI7838863.1 [0] => 6,7-dimethyl-8-(1-D-ribityl)lumazine [chloroplast] + phosphate [chloroplast] + 2 H2O [chloroplast] + H+ [chloroplast]. 6,7-dimethyl-8-ribityllumazine synthase (EC 2.5.1.78), encoded by KAI7837438.1.

menthol biosynthesis
- Glycoprotein-L-serine-or-L-threonine + UDP-N-acetyl-alpha-D-glucosamine => D-Glc-NAc--Glycoproteins + UDP + H+ in the cytoplasm. UDP-N-acetylglucosamine:glycoprotein beta-N-acetylglucosaminyltransferase (EC 2.4.1.255), encoded by KAI7842191.1.
- (-)-menthone [cytoplasm] + NADPH [cytoplasm] + H+ [cytoplasm] + 7.79368e-06 prot_KAI7840433.1 [0] => (+)-neomenthol [cytoplasm] + NADP+ [cytoplasm]. (+)-neomenthol:NADP+ oxidoreductase;(+)-neomenthol dehydrogenase (EC 1.1.1.208), encoded by KAI7844205.1.

acyl-CoA hydrolysis
- H2O [chloroplast] + ppGpp [chloroplast] + 0.000101706 prot_KAI7838863.1 [0] => H+ [chloroplast] + GDP [chloroplast] + diphosphate [chloroplast]. guanosine-3',5'-bis(diphosphate) 3'-diphosphatase (EC 3.1.7.2), encoded by KAI7843416.1.

phthiocerol biosynthesis
- ALPHA-D-MANNOSYLCHITOBIO + GDP-alpha-D-mannose => CPD-5161 + H+ + GDP in the endoplasmicReticulum. GDP-Man:Man1GlcNAc2-PP-dolichol alpha-1,3-mannosyltransferase (EC 2.4.1.132), encoded by KAI7838273.1.

protein O-[N-acetyl]-glucosylation
- chorismate [cytoplasm] + 2.91975e-05 prot_KAI7838863.1 [0] => 4-hydroxybenzoate [cytoplasm] + pyruvate [cytoplasm]. chorismate lyase (EC 4.1.3.40), encoded by KAI7838452.1.

polybrominated dihydroxylated diphenyl ethers biosynthesis
- ATP + LEU-tRNAs + L-leucine => Charged-LEU-tRNAs + AMP + diphosphate in the mitochondrion. leucinemdashtRNA ligase (EC 6.1.1.4), encoded by KAI7845340.1.

spongiadioxin C biosynthesis
- ATP + LEU-tRNAs + L-leucine => Charged-LEU-tRNAs + AMP + diphosphate in the mitochondrion. leucinemdashtRNA ligase (EC 6.1.1.4), encoded by KAI7845340.1.

polybrominated phenols biosynthesis
- ATP + LEU-tRNAs + L-leucine => Charged-LEU-tRNAs + AMP + diphosphate in the mitochondrion. leucinemdashtRNA ligase (EC 6.1.1.4), encoded by KAI7845340.1.

phenolphthiocerol biosynthesis
- ATP + LEU-tRNAs + L-leucine => Charged-LEU-tRNAs + AMP + diphosphate in the mitochondrion. leucinemdashtRNA ligase (EC 6.1.1.4), encoded by KAI7845340.1.
- D-gluconate 6-phosphate [cytoplasm] + NADP+ [cytoplasm] => pmet_RXN-9952 [0]. 6-phosphogluconate dehydrogenase;6-phosphogluconate dehydrogenase, decarboxylating;6-phosphogluconate dehydrogenase (decarboxylating) (EC 1.1.1.44), encoded by KAI7844225.1 or KAI7837113.1 or KAI7844226.1.

p-HBAD biosynthesis
- ATP + LEU-tRNAs + L-leucine => Charged-LEU-tRNAs + AMP + diphosphate in the mitochondrion. leucinemdashtRNA ligase (EC 6.1.1.4), encoded by KAI7845340.1.

tetrahydromethanopterin biosynthesis
- ATP + LEU-tRNAs + L-leucine => Charged-LEU-tRNAs + AMP + diphosphate in the mitochondrion. leucinemdashtRNA ligase (EC 6.1.1.4), encoded by KAI7845340.1.
- PRO-tRNAs + L-proline + ATP => AMP + Charged-PRO-tRNAs + diphosphate in the cytoplasm. prolinemdashtRNA ligase (EC 6.1.1.15), encoded by KAI7835554.1 and KAI7837371.1 and KAI7845298.1.

ubiquinol-8 biosynthesis (eukaryotic)
- ATP + LEU-tRNAs + L-leucine => Charged-LEU-tRNAs + AMP + diphosphate in the mitochondrion. leucinemdashtRNA ligase (EC 6.1.1.4), encoded by KAI7845340.1.

4-hydroxybenzoate biosynthesis II (bacteria)
- ATP + LEU-tRNAs + L-leucine => Charged-LEU-tRNAs + AMP + diphosphate in the mitochondrion. leucinemdashtRNA ligase (EC 6.1.1.4), encoded by KAI7845340.1.

glycogen biosynthesis I (from ADP-D-Glucose)
- H+ + Phenolphthiodiolenone + NADPH => Phenolphthiodiolone + NADP+ in the mitochondrion. phenolphthiodiolenone reductase;phenolphthiodiolenone A reductase, encoded by KAI7842589.1.
- O-phosphoethanolamine [cytoplasm] => O-phosphoethanolamine [mitochondrion]. tRXN_PHOSPHORYL-ETHANOLAMINE_cy_mi, no gene assigned.

thiosulfate disproportionation IV (rhodanese)
- CPD-166 + CPD-5169 => CPD-5170 + H+ + DOLICHOLP in the mitochondrion. (glucosyl)-(mannosyl)9-(N-acetylglucosaminyl)2-diphosphodolichol glucosyltransferase (EC 2.4.1.265), encoded by KAI7845661.1.

wax esters biosynthesis I
- 1-16:0-2-18:2-digalactosyldiacylglycerol + 2 Reduced-ferredoxins + 2 H+ + oxygen => 1-16:0-2-18:3-digalactosyldiacylglycerol + 2 Oxidized-ferredoxins + 2 H2O in the thylakoidPlastid. 1-16:0-2-18:2-digalactosyldiacylglycerol desaturase (EC 1.14.19.35), encoded by KAI7841385.1.

oleate beta-oxidation (reductase-dependent, yeast)
- 3-methyl-1,2-didehydro-2,3-dihydrosqualene [endoplasmicReticulum] + S-adenosyl-L-methionine [endoplasmicReticulum] + 0.000569324 prot_KAI7842175.1 [0] => 3,22-dimethyl-1,2,23,24-tetradehydro-2,3,22,23-tetrahydrosqualene [endoplasmicReticulum] + H+ [endoplasmicReticulum] + S-adenosyl-L-homocysteine [endoplasmicReticulum]. triterpene methyltransferase, encoded by KAI7841432.1.

sulfoquinovosyl diacylglycerol biosynthesis
- CDPDIACYLGLYCEROL + sn-glycerol 3-phosphate => L-1-PHOSPHATIDYL-GLYCEROL-P + H+ + CMP in the endoplasmicReticulum. phosphatidylglycerolphosphate synthase;CDP-diacylglycerol glycerol-3-phosphate 3-phosphatidyltransferase;CDP-diacylglycerol--glycerol-3-phosphate 3-phosphatidyltransferase;CDP-diacylglycerolmdashglycerol-3-phosphate 3-phosphatidyltransferase (EC 2.7.8.5), encoded by KAI7840613.1 or KAI7835424.1.
- (6E)-8-hydroxygeraniol [cytoplasm] + 2 NADP+ [cytoplasm] + 1.58646e-05 prot_KAI7835949.1 [0] => 2 NADPH [cytoplasm] + 2 H+ [cytoplasm] + (6E)-8-oxogeranial [cytoplasm]. 8-hydroxygeraniol oxidoreductase;8-hydroxygeraniol dehydrogenase (EC 1.1.1.324), encoded by KAI7835473.1.

cardiolipin biosynthesis III
- 3-phosphooxypyruvate + H2O => phosphate + hydroxypyruvate in the endoplasmicReticulum. 3-phosphohydroxypyruvate phosphatase, encoded by KAI7842979.1.
- CoA + cinnamate + ATP => AMP + cinnamoyl-CoA + diphosphate in the cytoplasm. cinnamate:CoA ligase;trans-cinnamate:CoA ligase, encoded by KAI7843602.1 or KAI7846029.1 or KAI7840018.1 or KAI7843215.1.

phosphatidylglycerol biosynthesis I (plastidic)
- 3-phosphooxypyruvate + H2O => phosphate + hydroxypyruvate in the endoplasmicReticulum. 3-phosphohydroxypyruvate phosphatase, encoded by KAI7842979.1.
- CoA + cinnamate + ATP => AMP + cinnamoyl-CoA + diphosphate in the cytoplasm. cinnamate:CoA ligase;trans-cinnamate:CoA ligase, encoded by KAI7843602.1 or KAI7846029.1 or KAI7840018.1 or KAI7843215.1.

phosphatidylglycerol biosynthesis II (non-plastidic)
- 3-phosphooxypyruvate + H2O => phosphate + hydroxypyruvate in the endoplasmicReticulum. 3-phosphohydroxypyruvate phosphatase, encoded by KAI7842979.1.
- CoA + cinnamate + ATP => AMP + cinnamoyl-CoA + diphosphate in the cytoplasm. cinnamate:CoA ligase;trans-cinnamate:CoA ligase, encoded by KAI7843602.1 or KAI7846029.1 or KAI7840018.1 or KAI7843215.1.

cardiolipin biosynthesis I
- 3-phosphooxypyruvate + H2O => phosphate + hydroxypyruvate in the endoplasmicReticulum. 3-phosphohydroxypyruvate phosphatase, encoded by KAI7842979.1.
- CoA + cinnamate + ATP => AMP + cinnamoyl-CoA + diphosphate in the cytoplasm. cinnamate:CoA ligase;trans-cinnamate:CoA ligase, encoded by KAI7843602.1 or KAI7846029.1 or KAI7840018.1 or KAI7843215.1.

monoacylglycerol metabolism (yeast)
- pimeloyl-CoA [cytoplasm] + L-alanine [cytoplasm] + H+ [cytoplasm] + 0.000455366 prot_KAI7843341.1 [0] => 8-amino-7-oxononanoate [cytoplasm] + CO2 [cytoplasm] + CoA [cytoplasm]. 8-amino-7-oxononanoate synthase (EC 2.3.1.47), encoded by KAI7844855.1.

8-amino-7-oxononanoate biosynthesis III
- 1-18:3-2-16:0-monogalactosyldiacylglycerol + 2 H+ + oxygen + 2 Reduced-ferredoxins => [GL0501] MGDG(18:3(9Z,12Z,15Z)/16:1(7Z)), prokaryotic + 2 H2O + 2 Oxidized-ferredoxins in the chloroplast. 1-18:3-2-16:0-monogalactosyldiacylglycerol desaturase, encoded by KAI7845853.1 or KAI7836294.1.

roseoflavin biosynthesis
- L-glyceraldehyde 3-phosphate + NADPH + H+ => sn-glycerol 3-phosphate + NADP+ in the cytoplasm. L-glyceraldehyde 3-phosphate reductase, encoded by KAI7840021.1.
- acetyl-CoA [cytoplasm] + L-serine [cytoplasm] => pmet_SERINE-O-ACETTRAN-RXN [0]. serine acetyltransferase;serine O-acetyltransferase (EC 2.3.1.30), encoded by (KAI7841999.1 and KAI7845688.1) or KAI7845689.1.

ppGpp biosynthesis
- pppGpp [chloroplast] + H2O [chloroplast] + 0.000125269 prot_KAI7838053.1 [0] => H+ [chloroplast] + GTP [chloroplast] + diphosphate [chloroplast]. guanosine 3'-diphosphate 5'-triphosphate 3'-diphosphatase (EC 3.1.7.2), encoded by KAI7843416.1.
- GTP + ATP => AMP + pppGpp in the cytoplasm. GTP pyrophosphokinase (EC 2.7.6.5), encoded by KAI7836975.1.

alpha-dystroglycan glycosylation
- 2 raffinose [extracellular] + 1.19534e-05 prot_KAI7838053.1 [0] => stachyose [extracellular] + sucrose [extracellular]. stachyose synthase, encoded by KAI7846119.1.
- [GL0501] MGDG(18:1(9Z)/16:3(7Z,10Z,13Z)), prokaryotic + 2 H+ + oxygen + 2 Reduced-ferredoxins => [GL0501] MGDG(18:2(9Z,12Z)/16:3(7Z,10Z,13Z)), prokaryotic + 2 H2O + 2 Oxidized-ferredoxins in the chloroplast. 1-18:1-2-16:3-monogalactosyldiacylglycerol desaturase (EC 1.14.19.23), encoded by KAI7840751.1.

lactose degradation III
- CPD-15972 + H2O => beta-D-galactopyranose + Glucopyranose in the cytoplasm. lactose beta-galactosidase;lactase;lactose galactohydrolase (EC 3.2.1.108), encoded by KAI7835592.1 or KAI7835594.1 or KAI7835595.1.
- H2O + Man7GlcNAc2-protein-A123B2 => beta-D-mannopyranose + Man6-GlcNAc2-protein-A12B2 in the chloroplast. Man7GlcNAc2 isomer 7A1,2,3B2 1,2-alpha-mannosidase_chloroplast, encoded by KAI7835449.1 or KAI7837180.1.

adlupulone and adhumulone biosynthesis
- phlormethylbutanophenone + prenyl diphosphate => 4-prenylphlormethylbutanophenone + H+ + diphosphate in the chloroplast. phlormethylbutanophenone dimethylallyltransferase (EC 2.5.1.136), encoded by KAI7839417.1.

butanol and isobutanol biosynthesis (engineered)
- butanoyl-CoA [cytoplasm] + glyoxylate [cytoplasm] + H2O [cytoplasm] + 4.12363e-05 prot_KAI7837626.1 [0] => CoA [cytoplasm] + 3-ethylmalate [cytoplasm] + H+ [cytoplasm]. 3-ethylmalate synthase (EC 2.3.3.7), encoded by KAI7842679.1.
- salicylate [cytoplasm] + NADH [cytoplasm] + oxygen [cytoplasm] + 2 H+ [cytoplasm] + 0.00012935 prot_KAI7840008.1 [0] => CO2 [cytoplasm] + catechol [cytoplasm] + NAD+ [cytoplasm] + H2O [cytoplasm]. salicylate monooxygenase;salicylate hydroxylase;salicylate 1-hydroxylase (EC 1.14.13.1), encoded by KAI7839966.1.

L-methionine salvage cycle II (plants)
- S-adenosyl-L-methionine [mitochondrion] + 4.37461e-05 prot_KAI7837626.1 [0] => S-methyl-5'-thioadenosine [mitochondrion] + 1-aminocyclopropane-1-carboxylate [mitochondrion] + H+ [mitochondrion]. 1-aminocyclopropane-1-carboxylate synthase (EC 4.4.1.14), encoded by KAI7841266.1.

ethylene biosynthesis I (plants)
- S-adenosyl-L-methionine [mitochondrion] + 4.37461e-05 prot_KAI7837626.1 [0] => S-methyl-5'-thioadenosine [mitochondrion] + 1-aminocyclopropane-1-carboxylate [mitochondrion] + H+ [mitochondrion]. 1-aminocyclopropane-1-carboxylate synthase (EC 4.4.1.14), encoded by KAI7841266.1.
- (6E)-8-oxogeranial [endoplasmicReticulum] + H+ [endoplasmicReticulum] + NADH-P-OR-NOP [endoplasmicReticulum] + 3.59621e-05 prot_KAI7835508.1 [0] => (S)-8-oxocitronellyl enol [endoplasmicReticulum] + NAD-P-OR-NOP [endoplasmicReticulum]. iridoid synthase;(S)-8-oxocitronellyl enol synthase (EC 1.3.1.122), encoded by KAI7841239.1.

D-xylose degradation I
- D-xylulose + ATP => H+ + ADP + D-xylulose 5-phosphate in the cytoplasm. xyulokinase;xylulokinase;xylulose kinase;D-xyulokinase;D-xylulokinase;D-xylulose kinase (EC 2.7.1.17), encoded by KAI7837823.1.

xylitol degradation
- D-xylulose + ATP => H+ + ADP + D-xylulose 5-phosphate in the cytoplasm. xyulokinase;xylulokinase;xylulose kinase;D-xyulokinase;D-xylulokinase;D-xylulose kinase (EC 2.7.1.17), encoded by KAI7837823.1.

D-arabitol degradation
- D-xylulose + ATP => H+ + ADP + D-xylulose 5-phosphate in the cytoplasm. xyulokinase;xylulokinase;xylulose kinase;D-xyulokinase;D-xylulokinase;D-xylulose kinase (EC 2.7.1.17), encoded by KAI7837823.1.

octane oxidation
- octanoate + ATP + CoA => octanoyl-CoA + AMP + diphosphate in the peroxisome. acyl-CoA synthetase;short chain fatty acid CoA ligase;octanoyl-CoA synthetase (EC 6.2.1.2, 6.2.1.3), encoded by KAI7843602.1.
- N1-(5-phospho-beta-D-ribosyl)glycinamide [mitochondrion] + FORMYL-THF-GLU-N [mitochondrion] + 6.71957e-05 prot_KAI7844732.1 [0] => H+ [mitochondrion] + THF-GLU-N [mitochondrion] + N2-formyl-N1-(5-phospho-beta-D-ribosyl)glycinamide [mitochondrion]. phosphoribosylglycinamide formyltransferase (EC 2.1.2.2), encoded by KAI7843268.1.

guanosine deoxyribonucleotides de novo biosynthesis I
- dGDP [cytoplasm] + ATP [cytoplasm] => pmet_DGDPKIN-RXN [0]. dGDP kinase (EC 2.7.4.6), encoded by (KAI7844367.1 and KAI7845218.1 and KAI7845554.1) or KAI7839914.1 or KAI7840054.1.
- Acyl-carrier protein + palmitate + ATP => AMP + diphosphate + Palmitoyl-ACPs in the cytoplasm. palmitatemdash[acyl-carrier-protein] ligase (EC 6.2.1.20), encoded by KAI7835839.1 or KAI7845921.1.

guanosine deoxyribonucleotides de novo biosynthesis II
- dGDP [cytoplasm] + ATP [cytoplasm] => pmet_DGDPKIN-RXN [0]. dGDP kinase (EC 2.7.4.6), encoded by (KAI7844367.1 and KAI7845218.1 and KAI7845554.1) or KAI7839914.1 or KAI7840054.1.
- Acyl-carrier protein + palmitate + ATP => AMP + diphosphate + Palmitoyl-ACPs in the cytoplasm. palmitatemdash[acyl-carrier-protein] ligase (EC 6.2.1.20), encoded by KAI7835839.1 or KAI7845921.1.

elloramycin biosynthesis
- acetyl-CoA + L-methionyl-L-alanyl-Protein => CoA + N-Ac-L-methionyl-L-alanyl-Protein + H+ in the cytoplasm. N-terminal L-methionine Nalpha-acetyltransferase (EC 2.3.1.258), encoded by KAI7838932.1.
- ARG-tRNAs + L-arginine + ATP => AMP + Charged-ARG-tRNAs + diphosphate in the cytoplasm. argininemdashtRNA ligase (EC 6.1.1.19), encoded by KAI7841040.1.

factor 420 biosynthesis
- 8-demethyl-8-(2,3-O-dimethyl-alpha-L-rhamnosyl)-tetracenomycin C [cytoplasm] + S-adenosyl-L-methionine [cytoplasm] + 0.00153717 prot_KAI7843560.1 [0] => S-adenosyl-L-homocysteine [cytoplasm] + 12-demethyl-elloramycin [cytoplasm] + H+ [cytoplasm]. 8-demethyl-8-(2,3-dimethoxy-alpha-L-rhamnosyl)-tetracenomycin-C 4'-O-methyltransferase (EC 2.1.1.307), encoded by KAI7838412.1.
- Ni-sirohydrochlorin + 2 H2O + 2 ATP + 2 L-glutamine => Ni-sirohydrochlorin a,c-diamide + 2 phosphate + 2 H+ + 2 L-glutamate + 2 ADP in the chloroplast. Ni-sirohydrochlorin a,c-diamide synthase (EC 6.3.5.12), encoded by KAI7841838.1.

di-myo-inositol phosphate biosynthesis
- L-methionyl-L-threonyl-Protein + H2O => Protein-N-terminal-L-threonine + L-methionine in the cytoplasm. methionine aminopeptidase (EC 3.4.11.18), encoded by KAI7839261.1.

mycothiol biosynthesis
- L-methionyl-L-threonyl-Protein + H2O => Protein-N-terminal-L-threonine + L-methionine in the cytoplasm. methionine aminopeptidase (EC 3.4.11.18), encoded by KAI7839261.1.

phosphatidylinositol biosynthesis I (bacteria)
- L-methionyl-L-threonyl-Protein + H2O => Protein-N-terminal-L-threonine + L-methionine in the cytoplasm. methionine aminopeptidase (EC 3.4.11.18), encoded by KAI7839261.1.
- 131-oxo-magnesium-protoporphyrin IX 13-monomethyl ester [thylakoidPlastid] + oxygen [thylakoidPlastid] + NADPH [thylakoidPlastid] + 3.66835e-05 prot_KAI7844557.1 [0] => 2 H2O [thylakoidPlastid] + NADP+ [thylakoidPlastid] + 3,8-divinyl protochlorophyllide a [thylakoidPlastid]. 131-oxo-magnesium-protoporphyrin IX 13-monomethyl ester dehydrogenase;131-oxo-magnesium-protoporphyrin IX 13-monomethyl ester,NADPH:oxygen oxidoreductase (hydroxylating), encoded by KAI7840821.1.

1D-myo-inositol hexakisphosphate biosynthesis III (Spirodela polyrrhiza)
- L-methionyl-L-threonyl-Protein + H2O => Protein-N-terminal-L-threonine + L-methionine in the cytoplasm. methionine aminopeptidase (EC 3.4.11.18), encoded by KAI7839261.1.
- (S)-2-aceto-2-hydroxybutanoate [cytoplasm] => pmet_RXN-14106 [0]. 2-aceto-2-hydroxy-butanoate (EC 5.4.99.3), encoded by KAI7837624.1 or KAI7837625.1 or KAI7837626.1.

echinenone and zeaxanthin biosynthesis (Synechocystis)
- CPD-12991 + H2O => L-aspartate + Amino-Acids-20 in the cytoplasm. isoaspartyl dipeptide hydrolase;isoaspartyl dipeptidase (EC 3.4.19.5), encoded by KAI7842193.1.
- Guanine37-in-tRNA + S-adenosyl-L-methionine => S-adenosyl-L-homocysteine + tRNA-Containing-N1-Methylguanine-37 + H+ in the cytoplasm. tRNA (guanine37-N1)-methyltransferase;tRNA m1G37 methyltransferase (EC 2.1.1.228), encoded by KAI7840974.1.

zeaxanthin biosynthesis
- CPD-12991 + H2O => L-aspartate + Amino-Acids-20 in the cytoplasm. isoaspartyl dipeptide hydrolase;isoaspartyl dipeptidase (EC 3.4.19.5), encoded by KAI7842193.1.
- Guanine37-in-tRNA + S-adenosyl-L-methionine => S-adenosyl-L-homocysteine + tRNA-Containing-N1-Methylguanine-37 + H+ in the cytoplasm. tRNA (guanine37-N1)-methyltransferase;tRNA m1G37 methyltransferase (EC 2.1.1.228), encoded by KAI7840974.1.

D-myo-inositol (3,4,5,6)-tetrakisphosphate biosynthesis
- (E)-4-hydroxy-3-methylbut-2-en-1-yl diphosphate [cytoplasm] + 2 H+ [cytoplasm] + 2 Reduced-ferredoxins [cytoplasm] + 3.35606e-05 prot_KAI7839639.1 [0] => H2O [cytoplasm] + prenyl diphosphate [cytoplasm] + 2 Oxidized-ferredoxins [cytoplasm]. dimethylallyl-diphosphate:NAD(P)+ oxidoreductase (EC 1.17.7.4), encoded by KAI7835626.1.
- D-erythro-7,8-dihydroneopterin [mitochondrion] => pmet_H2NEOPTERINALDOL-RXN [0]. dihydroneopterin aldolase;7,8-dihydroneopterin aldolase (EC 4.1.2.25), encoded by KAI7836408.1 and KAI7839512.1.

cholesterol biosynthesis (algae, late side-chain reductase)
- 4alpha-carboxy-5alpha-cholesta-7,24-dien-3beta-ol + NAD+ => 5alpha-cholesta-7,24-dien-3-one + NADH + CO2 in the endoplasmicReticulum. 4alpha-carboxy-5alpha-cholesta-7,24-dien-3beta-ol dehydrogenase/C4-decarboxylase (EC 1.1.1.418), encoded by KAI7837736.1.

NAD/NADP-NADH/NADPH mitochondrial interconversion (yeast)
- Elongation-tRNAMet + ATP + L-methionine => AMP + Charged-MET-tRNAs + diphosphate in the cytoplasm. methioninemdashtRNA ligase (EC 6.1.1.10), encoded by KAI7842590.1 and KAI7845382.1 and KAI7845383.1.
- 2 H+ [mitochondrion] + riboflavin [mitochondrion] + NADPH [mitochondrion] + 3.59221e-05 prot_KAI7836238.1 [0] => reduced riboflavin [mitochondrion] + NADP+ [mitochondrion]. flavin reductase;riboflavin reductase (EC 1.5.1.30), encoded by KAI7835603.1.

plant sterol biosynthesis
- 4alpha-carboxy-4beta,14alpha-dimethyl-9beta,19-cyclo-5alpha-ergost-24(241)-en-3beta-ol + NAD+ => cycloeucalenone + NADH + CO2 in the endoplasmicReticulum. 4alpha-carboxy-4beta,14alpha-dimethyl-9beta,19-cyclo-5alpha-ergost-24(241)-en-3beta-ol 3-dehydrogenase;3beta-hydroxysteroid dehydrogenase / C4-decarboxylase;3beta-hydroxysteroid dehydrogenase/C4-decarboxylase (EC 1.1.1.418), encoded by KAI7837736.1.

L-phenylalanine degradation V
- (glutathion-S-yl)-bimane + H2O => S-bimane-L-cysteinylglycine + L-glutamate in the mitochondrion. (glutathion-S-yl)-bimane gamma-glutamate hydrolase;(glutathion-S-yl)-bimane gamma-glutamyl hydrolase (EC 3.4.19.13), encoded by KAI7838520.1.

succinate fermentation to butanoate
- all-trans-lycopene + 2 oxygen => pseudoionone + 8',10-diapocarotene-8',10-dial + geranial in the cytoplasm. lycopene dioxygenase, encoded by KAI7842792.1.

dolichol and dolichyl phosphate biosynthesis
- Guanine10-in-tRNA + S-adenosyl-L-methionine => S-adenosyl-L-homocysteine + tRNA-Containing-N2-Methylguanine-10 + H+ in the cytoplasm. tRNA (guanine10-N2)-monomethyltransferase (EC 2.1.1.214), encoded by KAI7836781.1.
- ATP + D-mannopyranose => ADP + H+ + CPD-15979 in the mitochondrion. ATP:D-mannose 6-phosphotransferase;mannokinase;hexokinase (EC 2.7.1.7), encoded by KAI7840174.1.

CMP phosphorylation
- phytate [cytoplasm] + ATP [cytoplasm] + 6.39737e-05 prot_KAI7837147.1 [0] => 1D-myo-inositol 1-diphosphate 2,3,4,5,6-pentakisphosphate [cytoplasm] + H+ [cytoplasm] + ADP [cytoplasm]. inositol hexakisphosphate 1-kinase (EC 2.7.4.24), encoded by KAI7842258.1.

procollagen hydroxylation and glycosylation
- CMP + ATP => CDP + ADP in the cytoplasm. CMP kinase;cytidine monophosphate kinase (EC 2.7.4.14, 2.7.4.25), encoded by KAI7844701.1.
- 3-sulfino-L-alanine + H2O => L-alanine + sulfite + H+ in the cytoplasm. cysteine sulfinate desulfinase, encoded by KAI7835949.1 or KAI7836613.1.

muropeptide degradation
- trans-lignocer-2-enoyl-CoA + H+ + NADPH => lignoceroyl-CoA + NADP+ in the endoplasmicReticulum. trans-lignocero-2-enoyl-CoA reductase;trans-lignocer-2-enoyl-CoA reductase (EC 1.3.1.93), encoded by KAI7842525.1.

purine deoxyribonucleosides degradation II
- acetyl-CoA + D-GLUCOSAMINE-6-P => CoA + N-ACETYL-D-GLUCOSAMINE-6-P + H+ in the cytoplasm. glucosamine-6-phosphate acetyltransferase;glucosamine 6-phosphate N-acetylase;glucosamine-6-phosphate N-acetyltransferase (EC 2.3.1.4), encoded by KAI7845197.1.

purine deoxyribonucleosides degradation I
- acetyl-CoA + D-GLUCOSAMINE-6-P => CoA + N-ACETYL-D-GLUCOSAMINE-6-P + H+ in the cytoplasm. glucosamine-6-phosphate acetyltransferase;glucosamine 6-phosphate N-acetylase;glucosamine-6-phosphate N-acetyltransferase (EC 2.3.1.4), encoded by KAI7845197.1.

dissimilatory sulfate reduction II (to thiosulfate)
- NADPH + (E)-2-hexenal + H+ => NADP+ + (E)-2-hexenol in the cytoplasm. trans-2-hexenal reductase;trans-hexenal reductase;trans-2-hexenal reducatase (EC 1.1.1.2), encoded by KAI7837710.1 or KAI7840656.1 or KAI7844205.1 or KAI7845264.1.

dissimilatory sulfate reduction I (to hydrogen sufide))
- NADPH + (E)-2-hexenal + H+ => NADP+ + (E)-2-hexenol in the cytoplasm. trans-2-hexenal reductase;trans-hexenal reductase;trans-2-hexenal reducatase (EC 1.1.1.2), encoded by KAI7837710.1 or KAI7840656.1 or KAI7844205.1 or KAI7845264.1.

assimilatory sulfate reduction III
- NADPH + (E)-2-hexenal + H+ => NADP+ + (E)-2-hexenol in the cytoplasm. trans-2-hexenal reductase;trans-hexenal reductase;trans-2-hexenal reducatase (EC 1.1.1.2), encoded by KAI7837710.1 or KAI7840656.1 or KAI7844205.1 or KAI7845264.1.
- H2O + ATP + L-glutamine + L-glutamyl-tRNAGln => Charged-GLN-tRNAs + phosphate + H+ + ADP + L-glutamate in the cytoplasm. glutamyl-tRNA(Gln) amidotransferase;aspartyl-tRNAAsn amidotransferase;glutamyl-tRNAGln amidotransferase (EC 6.3.5.7), encoded by (KAI7840759.1 and KAI7844607.1) or KAI7836709.1 or KAI7839845.1.

sulfite oxidation III
- NADPH + (E)-2-hexenal + H+ => NADP+ + (E)-2-hexenol in the cytoplasm. trans-2-hexenal reductase;trans-hexenal reductase;trans-2-hexenal reducatase (EC 1.1.1.2), encoded by KAI7837710.1 or KAI7840656.1 or KAI7844205.1 or KAI7845264.1.

L-asparagine biosynthesis III (tRNA-dependent)
- ATP + 3-phospho-D-glycerate => 3-phospho-D-glyceroyl phosphate + ADP in the chloroplast. phosphoglycerate kinase;3-phosphoglycerate kinase (EC 2.7.2.3), encoded by KAI7841103.1 or KAI7844575.1.
- MPT-Synthase-small-subunits + H+ + ATP => Carboxyadenylated-MPT-synthases + diphosphate in the cytoplasm. molybdopterin-synthase adenylyltransferase (EC 2.7.7.80), encoded by KAI7842611.1.

D-xylose degradation III
- cerotoyl-CoA + phytosphingosine => N-(hexacosanoyl)-phytosphingosine + H+ + CoA in the endoplasmicReticulum. N-(hexacosanoyl)phytosphingosine (EC 2.3.1.297), encoded by KAI7844373.1.
- 2 (2E,6E)-farnesyl diphosphate [endoplasmicReticulum] + 1.3188e-05 prot_KAI7840509.1 [0] => presqualene diphosphate [endoplasmicReticulum] + diphosphate [endoplasmicReticulum]. farnesyl-diphosphate:farnesyl-diphosphate farnesyltransferase;squalene synthase;presqualene diphosphate synthase (EC 2.5.1.103), encoded by KAI7843282.1.

D-xylose degradation V
- cerotoyl-CoA + phytosphingosine => N-(hexacosanoyl)-phytosphingosine + H+ + CoA in the endoplasmicReticulum. N-(hexacosanoyl)phytosphingosine (EC 2.3.1.297), encoded by KAI7844373.1.
- 2 (2E,6E)-farnesyl diphosphate [endoplasmicReticulum] + 1.3188e-05 prot_KAI7840509.1 [0] => presqualene diphosphate [endoplasmicReticulum] + diphosphate [endoplasmicReticulum]. farnesyl-diphosphate:farnesyl-diphosphate farnesyltransferase;squalene synthase;presqualene diphosphate synthase (EC 2.5.1.103), encoded by KAI7843282.1.

D-serine degradation
- IPC + GDP-alpha-D-mannose => VLC-MIPC + H+ + GDP in the endoplasmicReticulum. inositol phosphorylceramide mannosyltransferase (EC 2.4.1.370), encoded by KAI7835342.1.
- (3S)-3-hydroxy-L-arginine => guanidinium + (S)-1-pyrroline-5-carboxylate + H2O + H+ in the cytoplasm. L-hydroxyarginine lyase, no gene assigned.

serotonin degradation
- D-serine [cytoplasm] + 4.17337e-05 prot_KAI7840714.1 [0] => 2-aminoprop-2-enoate [cytoplasm] + H2O [cytoplasm]. D-serine ammonia-lyase (pyruvate-forming), encoded by KAI7842202.1.

homotaurine degradation
- 2-hydroxy-5-(methylsulfanyl)-3-oxopent-1-enyl 1-phosphate + H2O => 1,2-dihydroxy-5-(methylsulfanyl)pent-1-en-3-one + phosphate in the cytoplasm. 2-hydroxy-3-keto-5-methylthio-phosphopentene phosphatase;2-hydroxy-3-keto-5-methylthiopentenyl-1- phosphate phosphatase (EC 3.1.3.87), encoded by KAI7838539.1.

5-oxo-L-proline metabolism
- CPD-17293 + 2 Reduced-ferredoxins + 2 H+ + oxygen => CPD-17292 + 2 Oxidized-ferredoxins + 2 H2O in the thylakoidPlastid. (7Z,10Z)-hexadecadienoyl-lipid 13-desaturase (EC 1.14.19.35), encoded by KAI7841385.1.
- ATP + GLY-tRNAs + glycine => Charged-GLY-tRNAs + AMP + diphosphate in the mitochondrion. glycinemdashtRNA ligase (EC 6.1.1.14), encoded by KAI7841742.1.

gamma-glutamyl cycle
- CPD-17293 + 2 Reduced-ferredoxins + 2 H+ + oxygen => CPD-17292 + 2 Oxidized-ferredoxins + 2 H2O in the thylakoidPlastid. (7Z,10Z)-hexadecadienoyl-lipid 13-desaturase (EC 1.14.19.35), encoded by KAI7841385.1.

UDP-beta-L-rhamnose biosynthesis
- UDP-4-dehydro-beta-L-rhamnose + NADPH + H+ => NADP+ + UDP-beta-L-rhamnose in the cytoplasm. UDP4-dehydro-beta-L-rhamnose 4-reductase, encoded by KAI7838627.1 or KAI7845312.1.
- CPD-6262 + H2O => glycine + S-Substituted-L-Cysteines in the cytoplasm. cysteinylglycine-(S) conjugate dipeptidase;[Cys-Gly]-S-conjugate dipeptidase (EC 3.4.13.23), encoded by KAI7842047.1 or KAI7842048.1.

cob(II)yrinate a,c-diamide biosynthesis II (late cobalt incorporation)
- precorrin-1 [mitochondrion] + S-adenosyl-L-methionine [mitochondrion] + 0.000111462 prot_KAI7840764.1 [0] => precorrin-2 [mitochondrion] + S-adenosyl-L-homocysteine [mitochondrion]. uroporphyrinogen-III (C7)-methyltransferase;uroporphyrin-III (C7)-methyltransferase;S-adenosyl-L-methionine:precorrin-1 C-methyltransferase, encoded by KAI7839770.1.
- L-methionyl-L-cysteinyl-Protein + H2O => N-terminal-L-cysteine + L-methionine in the cytoplasm. methionine aminopeptidase (EC 3.4.11.18), encoded by KAI7837907.1 or KAI7839261.1 or KAI7844286.1.

trans-zeatin biosynthesis
- trans-zeatin riboside monophosphate + H2O => CPD-15317 + trans-zeatin in the cytoplasm. trans-zeatin riboside monophosphate phosphoribohydrolase, encoded by KAI7839678.1.
- CoA + ATP + citrate => acetyl-CoA + phosphate + ADP + oxaloacetate in the cytoplasm. ATP-citrate lyase;ATP-citrate synthase (EC 2.3.3.8), encoded by KAI7836807.1 and KAI7841295.1.

quinate degradation II
- 3-dehydroquinate [cytoplasm] + 4.7388e-06 prot_KAI7844367.1 [0] => 3-dehydroshikimate [cytoplasm] + H2O [cytoplasm]. dehydroquinate dehydratase;3-dehydroquinate dehydratase (EC 4.2.1.10), encoded by KAI7844252.1.

quinate degradation I
- 3-dehydroquinate [cytoplasm] + 4.7388e-06 prot_KAI7844367.1 [0] => 3-dehydroshikimate [cytoplasm] + H2O [cytoplasm]. dehydroquinate dehydratase;3-dehydroquinate dehydratase (EC 4.2.1.10), encoded by KAI7844252.1.

L-methionine biosynthesis III
- 5-METHYL-THF-GLU-N [cytoplasm] + L-homocysteine [cytoplasm] => pmet_HOMOCYSMETB12-RXN [0]. methionine synthase;cob(I)alamin-dependent methionine synthase (EC 2.1.1.13), encoded by KAI7837900.1 or KAI7838967.1.

L-methionine salvage from L-homocysteine
- 5-METHYL-THF-GLU-N [cytoplasm] + L-homocysteine [cytoplasm] => pmet_HOMOCYSMETB12-RXN [0]. methionine synthase;cob(I)alamin-dependent methionine synthase (EC 2.1.1.13), encoded by KAI7837900.1 or KAI7838967.1.

L-tryptophan degradation to 2-amino-3-carboxymuconate semialdehyde
- oxygen [cytoplasm] + L-tryptophan [cytoplasm] + 3.5909e-05 prot_KAI7837900.1 [0] => N-Formyl-L-kynurenine [cytoplasm]. tryptophan dioxygenase;L-tryptophan 2,3-dioxygenase (EC 1.13.11.11, 1.13.11.52), encoded by KAI7843115.1.
- CoA + sinapate + ATP => AMP + diphosphate + sinapoyl-CoA in the cytoplasm. sinapate coenzyme A ligase;sinapoyl-CoA synthetase (EC 6.2.1.12), encoded by KAI7843602.1 or KAI7846029.1 or KAI7840018.1 or KAI7843215.1.

3-hydroxy-4-methyl-anthranilate biosynthesis II
- oxygen [cytoplasm] + L-tryptophan [cytoplasm] + 3.5909e-05 prot_KAI7837900.1 [0] => N-Formyl-L-kynurenine [cytoplasm]. tryptophan dioxygenase;L-tryptophan 2,3-dioxygenase (EC 1.13.11.11, 1.13.11.52), encoded by KAI7843115.1.
- CoA + sinapate + ATP => AMP + diphosphate + sinapoyl-CoA in the cytoplasm. sinapate coenzyme A ligase;sinapoyl-CoA synthetase (EC 6.2.1.12), encoded by KAI7843602.1 or KAI7846029.1 or KAI7840018.1 or KAI7843215.1.

3-hydroxy-4-methyl-anthranilate biosynthesis I
- oxygen [cytoplasm] + L-tryptophan [cytoplasm] + 3.5909e-05 prot_KAI7837900.1 [0] => N-Formyl-L-kynurenine [cytoplasm]. tryptophan dioxygenase;L-tryptophan 2,3-dioxygenase (EC 1.13.11.11, 1.13.11.52), encoded by KAI7843115.1.
- CoA + sinapate + ATP => AMP + diphosphate + sinapoyl-CoA in the cytoplasm. sinapate coenzyme A ligase;sinapoyl-CoA synthetase (EC 6.2.1.12), encoded by KAI7843602.1 or KAI7846029.1 or KAI7840018.1 or KAI7843215.1.

L-tryptophan degradation I (via anthranilate)
- oxygen [cytoplasm] + L-tryptophan [cytoplasm] + 3.5909e-05 prot_KAI7837900.1 [0] => N-Formyl-L-kynurenine [cytoplasm]. tryptophan dioxygenase;L-tryptophan 2,3-dioxygenase (EC 1.13.11.11, 1.13.11.52), encoded by KAI7843115.1.

chitin degradation I (archaea)
- beta-D-glucosaminyl-(1rarr4)-N-acetyl-D-glucosamine + H2O => N-acetyl-D-glucosamine + GLUCOSAMINE in the extracellular. 2-acetamido-4-O-(2-amino-2-deoxy-beta-D-glucopyranosyl)-2-deoxy-D-glucose exo-beta-D-glucosaminidase, encoded by KAI7843403.1.

L-serine biosynthesis I
- H2O + O-phospho-L-serine => L-serine + phosphate in the cytoplasm. 3-phospho-L-serine phosphatase;3-phosphoserine phosphatase;L-3-phosphoserine phosphatase (EC 3.1.3.3), encoded by KAI7836959.1.

grixazone biosynthesis
- ATP [chloroplast] + L-homoserine [chloroplast] + 0.000158897 prot_KAI7846055.1 [0] => H+ [chloroplast] + ADP [chloroplast] + O-phospho-L-homoserine [chloroplast]. homoserine kinase (EC 2.7.1.39), encoded by KAI7840387.1.
- 3,8-divinyl chlorophyllide a [endoplasmicReticulum] => 3,8-divinyl chlorophyllide a [mitochondrion]. tRXN_DIVINYLCHLOROPHYLLIDE-A_en_mi, no gene assigned.

norspermidine biosynthesis
- ATP [chloroplast] + L-homoserine [chloroplast] + 0.000158897 prot_KAI7846055.1 [0] => H+ [chloroplast] + ADP [chloroplast] + O-phospho-L-homoserine [chloroplast]. homoserine kinase (EC 2.7.1.39), encoded by KAI7840387.1.
- 3,8-divinyl chlorophyllide a [endoplasmicReticulum] => 3,8-divinyl chlorophyllide a [mitochondrion]. tRXN_DIVINYLCHLOROPHYLLIDE-A_en_mi, no gene assigned.

spermidine biosynthesis II
- ATP [chloroplast] + L-homoserine [chloroplast] + 0.000158897 prot_KAI7846055.1 [0] => H+ [chloroplast] + ADP [chloroplast] + O-phospho-L-homoserine [chloroplast]. homoserine kinase (EC 2.7.1.39), encoded by KAI7840387.1.
- 3,8-divinyl chlorophyllide a [endoplasmicReticulum] => 3,8-divinyl chlorophyllide a [mitochondrion]. tRXN_DIVINYLCHLOROPHYLLIDE-A_en_mi, no gene assigned.

ectoine biosynthesis
- ATP [chloroplast] + L-homoserine [chloroplast] + 0.000158897 prot_KAI7846055.1 [0] => H+ [chloroplast] + ADP [chloroplast] + O-phospho-L-homoserine [chloroplast]. homoserine kinase (EC 2.7.1.39), encoded by KAI7840387.1.
- 3,8-divinyl chlorophyllide a [endoplasmicReticulum] => 3,8-divinyl chlorophyllide a [mitochondrion]. tRXN_DIVINYLCHLOROPHYLLIDE-A_en_mi, no gene assigned.

cell-surface glycoconjugate-linked phosphocholine biosynthesis
- A-5-prime-PP-5-prime-DNA + H2O => 5-Phospho-terminated-DNAs + AMP + 2 H+ in the cytoplasm. 5'-App5'-DNA adenylate hydrolase (EC 3.6.1.71), encoded by KAI7843036.1.
- ATP + CoA + acetoacetate => AMP + diphosphate + acetoacetyl-CoA in the peroxisome. Acetoacetate:CoA ligase (AMP-forming) (EC 6.2.1.16), encoded by KAI7841884.1.

type IV lipoteichoic acid biosynthesis (S. pneumoniae)
- A-5-prime-PP-5-prime-DNA + H2O => 5-Phospho-terminated-DNAs + AMP + 2 H+ in the cytoplasm. 5'-App5'-DNA adenylate hydrolase (EC 3.6.1.71), encoded by KAI7843036.1.
- ATP + CoA + acetoacetate => AMP + diphosphate + acetoacetyl-CoA in the peroxisome. Acetoacetate:CoA ligase (AMP-forming) (EC 6.2.1.16), encoded by KAI7841884.1.

phosphatidylcholine biosynthesis I
- A-5-prime-PP-5-prime-DNA + H2O => 5-Phospho-terminated-DNAs + AMP + 2 H+ in the cytoplasm. 5'-App5'-DNA adenylate hydrolase (EC 3.6.1.71), encoded by KAI7843036.1.
- ATP + CoA + acetoacetate => AMP + diphosphate + acetoacetyl-CoA in the peroxisome. Acetoacetate:CoA ligase (AMP-forming) (EC 6.2.1.16), encoded by KAI7841884.1.

choline biosynthesis III
- A-5-prime-PP-5-prime-DNA + H2O => 5-Phospho-terminated-DNAs + AMP + 2 H+ in the cytoplasm. 5'-App5'-DNA adenylate hydrolase (EC 3.6.1.71), encoded by KAI7843036.1.

indole-3-acetate biosynthesis II
- a dimer of adjacent thymidines in DNA + hn => two adjacent thymidines in DNA in the cytoplasm. deoxyribodipyrimidine photolyase (EC 4.1.99.3), encoded by KAI7839727.1 or KAI7843632.1.
- (L-alanyl)adenylate + PhsB => L-Alanyl-PhsB + H+ + AMP in the endoplasmicReticulum. L-alanine carrier protein, encoded by KAI7835888.1.

psilocybin biosynthesis
- a dimer of adjacent thymidines in DNA + hn => two adjacent thymidines in DNA in the cytoplasm. deoxyribodipyrimidine photolyase (EC 4.1.99.3), encoded by KAI7839727.1 or KAI7843632.1.

beta-carboline biosynthesis
- a dimer of adjacent thymidines in DNA + hn => two adjacent thymidines in DNA in the cytoplasm. deoxyribodipyrimidine photolyase (EC 4.1.99.3), encoded by KAI7839727.1 or KAI7843632.1.

hydroxycinnamic acid serotonin amides biosynthesis
- a dimer of adjacent thymidines in DNA + hn => two adjacent thymidines in DNA in the cytoplasm. deoxyribodipyrimidine photolyase (EC 4.1.99.3), encoded by KAI7839727.1 or KAI7843632.1.

thiazole biosynthesis III
- ADP-5-ethyl-4-methylthiazole-2-carboxylate + H2O => AMP + CO2 + 4-methyl-5-(2-phosphooxyethyl)thiazole + H+ in the cytoplasm. 4-methyl-5-(2-phosphonooxyethyl)thiazole synthase;4-methyl-5-(beta-hydroxyethyl)thiazole phosphate synthase, encoded by KAI7845342.1.
- Charged-ARG-tRNAs + N-terminal-L-cysteine-sulfinate => ARG-tRNAs + L-arginyl-3-sulfino-L-alaninyl-Peptides + H+ in the cytoplasm. arginyl-tRNA--protein transferase (EC 2.3.2.8), encoded by KAI7844474.1.